A KEGG organism pathway
Organism: Olleya aquimaris (Prokaryotes > Bacteria > Bacteroidota > Olleya)
The steps and any description are KEGG's general ones. This genome's genes are matched to them by orthology.

Genes:
- DZC78_02910: endonuclease III [K10773; EC 3.2.2.-, 4.2.99.18]
- DZC78_02415: uracil-DNA glycosylase [K03648; EC 3.2.2.27]
- mutY (DZC78_11475): A/G-specific adenine glycosylase [K03575; EC 3.2.2.31]
- DZC78_11710: DNA-3-methyladenine glycosylase I [K01246; EC 3.2.2.20]
- xth (DZC78_11435): exodeoxyribonuclease III [K01142; EC 3.1.11.2]
- DZC78_08345: DNA polymerase I [K02335; EC 2.7.7.7]
- recJ (DZC78_09615): single-stranded-DNA-specific exonuclease RecJ [K07462; EC 3.1.-.-]
- ligA (DZC78_00065): NAD-dependent DNA ligase LigA [K01972; EC 6.5.1.2]

The pathway described above: Base excision repair - Olleya aquimaris
KEGG pathway oaq03410
Class: Genetic Information Processing > Replication and repair
